A KEGG organism pathway
Organism: Micromonospora aurantiaca (Prokaryotes > Bacteria > Actinomycetota > Micromonospora)
Derived from the reference map by orthology, which does not show that the pathway is active here.

Genes
- Micau_2292: protein-export membrane protein SecD [K03072]
- Micau_2293: protein-export membrane protein SecF [K03074]
- Micau_5544: preprotein translocase, SecE subunit [K03073]
- Micau_4334: preprotein translocase, SecG subunit [K03075]
- Micau_5507: preprotein translocase, SecY subunit [K03076]
- Micau_2291: preprotein translocase, YajC subunit [K03210]
- Micau_6296: membrane protein insertase, YidC/Oxa1 family [K03217]
- Micau_5187: membrane protein insertase, YidC/Oxa1 family [K03217]
- Micau_2876: SecA DEAD domain protein [K03070; EC 7.4.2.8]
- Micau_1015: preprotein translocase, SecA subunit [K03070; EC 7.4.2.8]
- Micau_1375: signal recognition particle-docking protein FtsY [K03110]
- Micau_1380: signal recognition particle protein [K03106; EC 3.6.5.4]
- Micau_2960: sec-independent translocation protein mttA/Hcf106 [K03116]
- Micau_0666: hypothetical protein [K03117]
- Micau_2961: Sec-independent protein translocase, TatC subunit [K03118]

This pathway is Bacterial secretion system - Micromonospora aurantiaca.
KEGG pathway mau03070
Class: Environmental Information Processing > Membrane transport

Gram-negative bacteria secrete a wide range of proteins whose functions include biogenesis of organelles, such as pilli and flagella, nutrient acquisition, virulence, and efflux of drugs and other toxins. Six distinct secretion systems have been shown to mediate protein export through the inner and outer membranes of Gram-negative bacteria. These pathways are highly conserved throughout the Gram-negative bacterial species. In Gram-positive bacteria, secreted proteins are commonly translocated across the single membrane by the Sec pathway or the two-arginine (Tat) pathway.
